Hydrogen sulfide biosynthesis in Aequorivita antarctica

Class: Sulfur metabolism. Proteins placed by automatic annotation (unreviewed entries).

Sub-pathway: sulfite from sulfate
Step 2 of 3: adenylyl-sulfate kinase (EC 2.7.1.25). Genes: cysC (ESU54_07915, A0A5C6Z2D6)
  adenosine 5'-phosphosulfate + ATP = 3'-phosphoadenylyl sulfate + ADP + H(+) [RHEA:24152]
